# Vancomycin resistance - Gordonibacter pamelaeae
KEGG pathway gpa01502
Organism: Gordonibacter pamelaeae (Prokaryotes > Bacteria > Actinomycetota > Gordonibacter)
Derived from the reference map by orthology, which does not show that the pathway is active here.
Class: Human Diseases > Drug resistance: antimicrobial

Vancomycin (VCM) is a glycopeptide antibiotic agent that inhibits the synthesis of peptidolgycan in the production of bacterial cell walls. It is active in most Gram-positive bacteria and acts by binding to the D-Ala-D-Ala C-terminus of pentapeptide, thus blocking the addition of subunits to the peptidoglycan backbone. The resistance to VCM was first described among enterococci in the late 1980s in Europe. Subsequently, vancomycin-resistant enteococci (VRE) have been observed in many countries. The genes encoding resistance are carried on plasmids that can tranfer themselves from cell to cell and on tranponsons that can jump from plamids to the chromosome. Up to now, at least six resistance operon types are characterized, namely VanA, VanB, VanC, VanD, VanE and VanG. The VanA and VanB operons are detected on plasmids or in the chromosome, whereas the rest are found in the chromosome. In addition, Streptomyces, which is non-pathogenic, non-glycopeptide-producing actinomycete, also shows high-level resistance to VCM. In Streptomyces, novel genes (vanK and vanJ) are characterized with no counterparts found in the resistance clusters of pathogenic bacteria. The expression of vancomycin resistance pathway is induced by the VanS-VanR two component system, and D-Ala-D-Lac or D-Ala-D-Ser dipsipeptides are formed in place of D-Ala-D-Ala dipeptide. Thus, VCM cannot bind to pentadepsipeptide[D-Lac] or pentadepsipeptide[D-Ser]. The D-Ala-D-Lac variation shows high levels of resistance to VCM, especially in VanA type, wheras the D-Ala-D-Ser variation shows low levels of resistance. The modified pepidoglycan can interact with cross-linking enzymes (PBPs), thus cell wall is successfully formed.

Genes
- GPA_11840: D-alanine--D-alanine ligase [K01921; EC 6.3.2.4]
- GPA_12890: D-alanine--D-alanine ligase [K01921; EC 6.3.2.4]
- GPA_20920: D-alanine--D-alanine ligase [K01921; EC 6.3.2.4]
- GPA_21170: Phospho-N-acetylmuramoyl-pentapeptide-transferase [K01000; EC 2.7.8.13]
